L-methionine biosynthesis via de novo pathway in Marinomonas profundimaris

Class: Amino-acid biosynthesis. Proteins placed by automatic annotation (unreviewed entries).

Sub-pathway: L-homoserine from L-aspartate
Step 1 of 3: aspartate kinase (EC 2.7.2.4). Genes: D104_06595 (W1RWD7)
  L-aspartate + ATP = 4-phospho-L-aspartate + ADP [RHEA:23776]
Step 2 of 3: aspartate-semialdehyde dehydrogenase (EC 1.2.1.11). Genes: asd (D104_17815, W1RNB7)
  L-aspartate 4-semialdehyde + phosphate + NADP(+) = 4-phospho-L-aspartate + NADPH + H(+) [RHEA:24284]
Step 3 of 3: homoserine dehydrogenase (EC 1.1.1.3). Genes: D104_06390 (W1RZC5)
  L-homoserine + NAD(+) = L-aspartate 4-semialdehyde + NADH + H(+) [RHEA:15757]

Sub-pathway: O-succinyl-L-homoserine from L-homoserine
Step 1 of 1: homoserine O-succinyltransferase (EC 2.3.1.46). Genes: metX (D104_07210, W1RV95)
  L-homoserine + succinyl-CoA = O-succinyl-L-homoserine + CoA [RHEA:22008]

Sub-pathway: L-homocysteine from O-succinyl-L-homoserine
Step 1 of 1. Genes: metZ (D104_02520, W1RYN2)
  O-succinyl-L-homoserine + hydrogen sulfide = L-homocysteine + succinate [RHEA:27826]

Sub-pathway: L-methionine from L-homocysteine (MetH route)
Step 1 of 1: methionine synthase (EC 2.1.1.13). Genes: metH (D104_17430, W1RN95)
  (6S)-5-methyl-5,6,7,8-tetrahydrofolate + L-homocysteine = (6S)-5,6,7,8-tetrahydrofolate + L-methionine [RHEA:11172]
